L-histidine biosynthesis in Reinekea thalattae

Class: Amino-acid biosynthesis. Proteins placed by automatic annotation (unreviewed entries).

Sub-pathway: L-histidine from 5-phospho-alpha-D-ribose 1-diphosphate
Step 1 of 9: ATP phosphoribosyltransferase (EC 2.4.2.17). Genes: hisG (FME95_12260, A0A5C8Z3P8)
  1-(5-phospho-beta-D-ribosyl)-ATP + diphosphate = 5-phospho-alpha-D-ribose 1-diphosphate + ATP [RHEA:18473]
Step 2 of 9: phosphoribosyl-ATP diphosphatase (EC 3.6.1.31). Genes: hisE (FME95_09735, A0A5C8ZC99)
  1-(5-phospho-beta-D-ribosyl)-ATP + H2O = 1-(5-phospho-beta-D-ribosyl)-5'-AMP + diphosphate + H(+) [RHEA:22828]
Step 3 of 9: phosphoribosyl-AMP cyclohydrolase (EC 3.5.4.19); phosphoribosyl-ATP diphosphatase (EC 3.6.1.31). Genes: hisI (FME95_06665, A0A5C8ZAN2)
  1-(5-phospho-beta-D-ribosyl)-5'-AMP + H2O = 1-(5-phospho-beta-D-ribosyl)-5-[(5-phospho-beta-D-ribosylamino)methylideneamino]imidazole-4-carboxamide [RHEA:20049]
  1-(5-phospho-beta-D-ribosyl)-ATP + H2O = 1-(5-phospho-beta-D-ribosyl)-5'-AMP + diphosphate + H(+) [RHEA:22828]
Step 5 of 9: imidazole glycerol-phosphate synthase (EC 4.3.2.10). Genes: hisF (FME95_11725, A0A5C8Z3F8)
  5-[(5-phospho-1-deoxy-D-ribulos-1-ylimino)methylamino]-1-(5-phospho-beta-D-ribosyl)imidazole-4-carboxamide + L-glutamine = D-erythro-1-(imidazol-4-yl)glycerol 3-phosphate + 5-amino-1-(5-phospho-beta-D-ribosyl)imidazole-4-carboxamide + L-glutamate + H(+) [RHEA:24793]
Step 5 of 9: imidazole glycerol-phosphate synthase (EC 4.3.2.10); glutaminase (EC 3.5.1.2). Genes: hisH (FME95_11730, A0A5C8Z4F7)
  5-[(5-phospho-1-deoxy-D-ribulos-1-ylimino)methylamino]-1-(5-phospho-beta-D-ribosyl)imidazole-4-carboxamide + L-glutamine = D-erythro-1-(imidazol-4-yl)glycerol 3-phosphate + 5-amino-1-(5-phospho-beta-D-ribosyl)imidazole-4-carboxamide + L-glutamate + H(+) [RHEA:24793]
  L-glutamine + H2O = L-glutamate + NH4(+) [RHEA:15889]
Step 6 of 9: imidazoleglycerol-phosphate dehydratase (EC 4.2.1.19). Genes: hisB (FME95_11735, A0A5C8Z4A2)
  D-erythro-1-(imidazol-4-yl)glycerol 3-phosphate = 3-(imidazol-4-yl)-2-oxopropyl phosphate + H2O [RHEA:11040]
Step 7 of 9: histidinol-phosphate transaminase (EC 2.6.1.9). Genes: hisC (FME95_12270, A0A5C8Z4I7), hisC (FME95_10095, A0A5C8ZA77)
  L-histidinol phosphate + 2-oxoglutarate = 3-(imidazol-4-yl)-2-oxopropyl phosphate + L-glutamate [RHEA:23744]
Step 9 of 9: histidinol dehydrogenase (EC 1.1.1.23). Genes: hisD (FME95_12265, A0A5C8Z4Q1)
  L-histidinol + 2 NAD(+) + H2O = L-histidine + 2 NADH + 3 H(+) [RHEA:20641]

Not placed at a step:
Other members. Genes: hisZ (FME95_06150, A0A5C8Z8V5)
